One subsystem of Paraburkholderia_fungorum_MAG_07_testmultiplegenomes (TheMEMOLab/SalmonMicrobialGenomeAtlas_SMGA), a genome-scale metabolic model of Paraburkholderia fungorum: 10 reactions and 11 genes.

reaction | equation | compartment | EC | gene rule | PMID
L-Arabinono-1,4-lactone lactonohydrolase | L-Arabinono-1,4-lactone + H2O ⇌ L-Arabinonate + H+ | cytosol | - | Paraburkholderia_fungorum_MAG_07__testmultiplegenomes.RAST.CDS.6291 | -
L-Arabinonate hydro-lyase | L-Arabinonate ⇌ 2-Dehydro-3-deoxy-L-pentonate + H2O | cytosol | - | Paraburkholderia_fungorum_MAG_07__testmultiplegenomes.RAST.CDS.8543 or Paraburkholderia_fungorum_MAG_07__testmultiplegenomes.RAST.CDS.895 | -
2-Dehydro-3-deoxy-L-arabinonate hydro-lyase | 2-Dehydro-3-deoxy-L-pentonate → 2,5-Dioxopentanoate + H2O | cytosol | - | Paraburkholderia_fungorum_MAG_07__testmultiplegenomes.RAST.CDS.9140 | -
2,5-diketo-D-gluconate reductase (NADPH) | 2,5-diketo-D-gluconate + H+ + NADPH ⇌ 5-Dehydro-D-gluconate + NADP+ | cytosol | - | Paraburkholderia_fungorum_MAG_07__testmultiplegenomes.RAST.CDS.6727 | -
galactarate dehydratase | D-Galactarate → 5-Dehydro-4-deoxy-D-glucarate + H2O | cytosol | 4.2.1.42 | Paraburkholderia_fungorum_MAG_07__testmultiplegenomes.RAST.CDS.8662 | -
5-Dehydro-4-deoxy-D-glucarate hydro-lyase (decarboxylating), irreversible | 5-Dehydro-4-deoxy-D-glucarate + H+ → 2,5-Dioxopentanoate + CO2 + H2O | cytosol | - | Paraburkholderia_fungorum_MAG_07__testmultiplegenomes.RAST.CDS.8660 or Paraburkholderia_fungorum_MAG_07__testmultiplegenomes.RAST.CDS.5010 | -
5-dehydro-4-deoxyglucarate aldolase | 5-Dehydro-4-deoxy-D-glucarate → 2-Hydroxy-3-oxopropanoate + Pyruvate | cytosol | 4.1.2.20 | Paraburkholderia_fungorum_MAG_07__testmultiplegenomes.RAST.CDS.8656 or Paraburkholderia_fungorum_MAG_07__testmultiplegenomes.RAST.CDS.8398 | -
2-dehydro-3-deoxyglucarate aldolase (EC 4.1.2.20) | 2-Hydroxy-3-oxopropanoate + Pyruvate ⇌ 2-Dehydro-3-deoxy-D-glucarate | cytosol | - | Paraburkholderia_fungorum_MAG_07__testmultiplegenomes.RAST.CDS.8656 or Paraburkholderia_fungorum_MAG_07__testmultiplegenomes.RAST.CDS.8398 | -
glucarate dehydratase | D-glucarate(2-) → 5-Dehydro-4-deoxy-D-glucarate + H2O | cytosol | 4.2.1.40 | Paraburkholderia_fungorum_MAG_07__testmultiplegenomes.RAST.CDS.5009 | -
D-glucarate hydro-lyase | D-glucarate(2-) → 2-Dehydro-3-deoxy-D-glucarate + H2O | cytosol | - | Paraburkholderia_fungorum_MAG_07__testmultiplegenomes.RAST.CDS.5009 | -

Genes: Paraburkholderia_fungorum_MAG_07__testmultiplegenomes.RAST.CDS.9140, Paraburkholderia_fungorum_MAG_07__testmultiplegenomes.RAST.CDS.8656, Paraburkholderia_fungorum_MAG_07__testmultiplegenomes.RAST.CDS.8398, Paraburkholderia_fungorum_MAG_07__testmultiplegenomes.RAST.CDS.6291, Paraburkholderia_fungorum_MAG_07__testmultiplegenomes.RAST.CDS.8543, Paraburkholderia_fungorum_MAG_07__testmultiplegenomes.RAST.CDS.895, Paraburkholderia_fungorum_MAG_07__testmultiplegenomes.RAST.CDS.8660, Paraburkholderia_fungorum_MAG_07__testmultiplegenomes.RAST.CDS.5010, Paraburkholderia_fungorum_MAG_07__testmultiplegenomes.RAST.CDS.6727, Paraburkholderia_fungorum_MAG_07__testmultiplegenomes.RAST.CDS.8662, Paraburkholderia_fungorum_MAG_07__testmultiplegenomes.RAST.CDS.5009

Subsystem: Ascorbate and aldarate metabolism